External stimuli response > temperature > sensing and signalling
Tarenaya hassleriana, MapMan bin assignment (PLAZA 5.0)

Identifier: 26.4.1
Parent bin: External stimuli response > temperature
Child terms with annotated genes: External stimuli response > temperature > sensing and signalling > temperature sensor protein (CNGC2) (1); External stimuli response > temperature > sensing and signalling > temperature sensor protein (PHY-B) (1); External stimuli response > temperature > sensing and signalling > transcriptional coactivator (HEMERA) (1)

External stimuli response > temperature > sensing and signalling > temperature sensor protein (CNGC2) (1):
THA.LOC104821010

External stimuli response > temperature > sensing and signalling > temperature sensor protein (PHY-B) (1):
- THA.LOC104820305

External stimuli response > temperature > sensing and signalling > transcriptional coactivator (HEMERA) (1):
THA.LOC104820671
